ADP-L-glycero-beta-D-manno-heptose biosynthesis in Burkholderia singularis

Class: Nucleotide-sugar biosynthesis. Proteins placed by automatic annotation (unreviewed entries).

Sub-pathway: ADP-L-glycero-beta-D-manno-heptose from D-glycero-beta-D-manno-heptose 7-phosphate
Step 4 of 4: ADP-glyceromanno-heptose 6-epimerase (EC 5.1.3.20). Genes: hldD (WS67_18500, A0A118DMP7)
  ADP-D-glycero-beta-D-manno-heptose = ADP-L-glycero-beta-D-manno-heptose [RHEA:17577]
